Glutathione metabolism in Pyricularia oryzae 70-15

Class: Sulfur metabolism. Proteins placed by automatic annotation (unreviewed entries).

Member: gamma-glutamyltransferase (EC 2.3.2.2); glutathione gamma-glutamate hydrolase (EC 3.4.19.13). Genes: MGG_02134 (G4MNT3)
  an N-terminal (5-L-glutamyl)-[peptide] + an alpha-amino acid = 5-L-glutamyl amino acid + an N-terminal L-alpha-aminoacyl-[peptide] [RHEA:23904]
  an S-substituted glutathione + H2O = an S-substituted L-cysteinylglycine + L-glutamate [RHEA:59468]
  glutathione + H2O = L-cysteinylglycine + L-glutamate [RHEA:28807]
Member: glutathione gamma-glutamate hydrolase (EC 3.4.19.13); gamma-glutamyltransferase (EC 2.3.2.2). Genes: MGG_03882 (G4NHC0)
  glutathione + H2O = L-cysteinylglycine + L-glutamate [RHEA:28807]
  an S-substituted glutathione + H2O = an S-substituted L-cysteinylglycine + L-glutamate [RHEA:59468]
  an N-terminal (5-L-glutamyl)-[peptide] + an alpha-amino acid = 5-L-glutamyl amino acid + an N-terminal L-alpha-aminoacyl-[peptide] [RHEA:23904]
